One subsystem of AGORA2 Capnocytophaga ochracea str Holt 25, a genome-scale metabolic model of Capnocytophaga ochracea str Holt 25, version 2.01: 5 reactions and 7 genes.

- L-histidine → Ammonium + Urocanate in the cytosol. Histidase (EC 4.3.1.3), encoded by WP_002674821.1 or HMPREF1319_RS01810 or HMPREF1319_RS08445. MetaNetX MNXR83116.
- H2O + imidazole-4-acetaldehyde + NAD+ → 2 H+ + imidazol-4-ylacetate + NADH in the cytosol. Imidazole Acetaldeyde Dehydrogenase (EC 1.2.1.3), encoded by WP_002675429.1. Rhea 31062; KEGG R04065; MetaNetX MNXR95745.
- 4-Imidazolone-5-propanoate + H2O → N-Formimidoyl-L-glutamate + H+ in the cytosol. Imidazolonepropionase (EC 3.5.2.7), encoded by WP_002671519.1. Rhea 23663; KEGG R02288; MetaNetX MNXR100896.
- N-Formimidoyl-L-glutamate + H2O + H+ → Formamide + L-glutamate in the cytosol. formimidoylglutamase (EC 3.5.3.8), encoded by HMPREF1319_RS09515. MetaNetX MNXR33152.
- H2O + N-Formyl-L-aspartate ⇌ L-aspartate + Formate in the cytosol. N-Formyl-L-aspartate amidohydrolase, encoded by HMPREF1319_RS07080.

Genes: HMPREF1319_RS09515, WP_002674821.1, HMPREF1319_RS01810, HMPREF1319_RS08445, WP_002675429.1, WP_002671519.1, HMPREF1319_RS07080

Subsystem: Histidine metabolism